Organism: Brevibacterium jeotgali. Proteins placed by automatic annotation (unreviewed entries).

Sub-pathway: D-glyceraldehyde 3-phosphate and glycerone phosphate from D-glucose
Step 2 of 4: glucose-6-phosphate isomerase (EC 5.3.1.9). Genes: pgi (BJEO58_00501, A0A2H1L2J5)
  alpha-D-glucose 6-phosphate = beta-D-fructose 6-phosphate [RHEA:11816]
Step 3 of 4: 6-phosphofructokinase (EC 2.7.1.11). Genes: pfkA (BJEO58_00051, A0A2H1L172)
  beta-D-fructose 6-phosphate + ATP = beta-D-fructose 1,6-bisphosphate + ADP + H(+) [RHEA:16109]
Step 4 of 4: fructose-bisphosphate aldolase (EC 4.1.2.13). Genes: BJEO58_01409 (A0A2H1L4I6)
  beta-D-fructose 1,6-bisphosphate = D-glyceraldehyde 3-phosphate + dihydroxyacetone phosphate [RHEA:14729]

Sub-pathway: D-glyceraldehyde 3-phosphate from glycerone phosphate
Step 1 of 1: triose-phosphate isomerase (EC 5.3.1.1). Genes: tpiA (BJEO58_00503, A0A2H1L1Z3)
  D-glyceraldehyde 3-phosphate = dihydroxyacetone phosphate [RHEA:18585]

Sub-pathway: pyruvate from D-glyceraldehyde 3-phosphate
Step 2 of 5: phosphoglycerate kinase (EC 2.7.2.3). Genes: pgk (BJEO58_00504, A0A2H1L207)
  (2R)-3-phosphoglycerate + ATP = (2R)-3-phospho-glyceroyl phosphate + ADP [RHEA:14801]
Step 3 of 5: phosphoglycerate mutase (2,3-diphosphoglycerate-dependent) (EC 5.4.2.11); phosphoglycerate mutase (2,3-diphosphoglycerate-independent) (EC 5.4.2.12). Genes: gpmA (BJEO58_01305, A0A2H1L483)
  (2R)-2-phosphoglycerate = (2R)-3-phosphoglycerate [RHEA:15901]
Step 4 of 5: phosphopyruvate hydratase (EC 4.2.1.11). Genes: eno (BJEO58_02052, A0A2H1L6B9)
  (2R)-2-phosphoglycerate = phosphoenolpyruvate + H2O [RHEA:10164]
Step 5 of 5: pyruvate kinase (EC 2.7.1.40). Genes: BJEO58_00524 (A0A2H1L216)
  pyruvate + ATP = phosphoenolpyruvate + ADP + H(+) [RHEA:18157]

Pathway: glycolysis (carbohydrate degradation) in Brevibacterium jeotgali.
